# Fatty acid biosynthesis - Candidatus Nitrosocosmicus oleophilus
KEGG pathway taa00061
Organism: Candidatus Nitrosocosmicus oleophilus (Prokaryotes > Archaea > Nitrososphaerota > Nitrosocosmicus)
Derived from the reference map by orthology, which does not show that the pathway is active here.
Class: Metabolism > Lipid metabolism

Reactions:
  Acetoacetyl-[acp] <=> (3R)-3-Hydroxybutanoyl-[acyl-carrier protein]. (3R)-3-Hydroxybutanoyl-[acyl-carrier protein] + NADP+ <=> Acetoacetyl-[acp] + NADPH + H+ (R04533, EC 1.1.1.100). Catalysed by 3-oxoacyl-[acyl-carrier protein] reductase: ycdF (NMY3_02162).
  3-Oxohexanoyl-[acp] <=> (3R)-3-Hydroxyhexanoyl-[acyl-carrier protein]. (3R)-3-Hydroxyhexanoyl-[acyl-carrier protein] + NADP+ <=> 3-Oxohexanoyl-[acp] + NADPH + H+ (R04953, EC 1.1.1.100). Catalysed by 3-oxoacyl-[acyl-carrier protein] reductase: ycdF.
  3-Oxooctanoyl-[acp] <=> (3R)-3-Hydroxyoctanoyl-[acyl-carrier protein]. (3R)-3-Hydroxyoctanoyl-[acyl-carrier protein] + NADP+ <=> 3-Oxooctanoyl-[acp] + NADPH + H+ (R04536, EC 1.1.1.100). Catalysed by 3-oxoacyl-[acyl-carrier protein] reductase: ycdF.
  3-Oxodecanoyl-[acp] <=> (3R)-3-Hydroxydecanoyl-[acyl-carrier protein]. (3R)-3-Hydroxydecanoyl-[acyl-carrier protein] + NADP+ <=> 3-Oxodecanoyl-[acp] + NADPH (R04534, EC 1.1.1.100). Catalysed by 3-oxoacyl-[acyl-carrier protein] reductase: ycdF.
  3-Oxododecanoyl-[acp] <=> (3R)-3-Hydroxydodecanoyl-[acyl-carrier protein]. (3R)-3-Hydroxydodecanoyl-[acyl-carrier protein] + NADP+ <=> 3-Oxododecanoyl-[acp] + NADPH + H+ (R04964, EC 1.1.1.100). Catalysed by 3-oxoacyl-[acyl-carrier protein] reductase: ycdF.
  3-Oxotetradecanoyl-[acp] <=> (3R)-3-Hydroxytetradecanoyl-[acyl-carrier protein]. (3R)-3-Hydroxytetradecanoyl-[acyl-carrier protein] + NADP+ <=> 3-Oxotetradecanoyl-[acp] + NADPH + H+ (R04566, EC 1.1.1.100). Catalysed by 3-oxoacyl-[acyl-carrier protein] reductase: ycdF.
  3-Oxohexadecanoyl-[acp] <=> (3R)-3-Hydroxypalmitoyl-[acyl-carrier protein]. (3R)-3-Hydroxypalmitoyl-[acyl-carrier protein] + NADP+ <=> 3-Oxohexadecanoyl-[acp] + NADPH + H+ (R04543, EC 1.1.1.100). Catalysed by 3-oxoacyl-[acyl-carrier protein] reductase: ycdF.
  Acetyl-CoA <=> Malonyl-CoA. ATP + Acetyl-CoA + HCO3- <=> ADP + Orthophosphate + Malonyl-CoA (R00742, EC 6.4.1.2). Catalysed by acetyl-CoA carboxylase, biotin carboxylase subunit: accC (NMY3_02841).
  3-Oxoacyl-[acyl-carrier protein] <=> (3R)-3-Hydroxyacyl-[acyl-carrier protein]. (3R)-3-Hydroxyacyl-[acyl-carrier protein] + NADP+ <=> 3-Oxoacyl-[acyl-carrier protein] + NADPH + H+ (R02767, EC 1.1.1.100). Catalysed by 3-oxoacyl-[acyl-carrier protein] reductase: ycdF.
  3-Oxostearoyl-[acp] <=> (3R)-3-Hydroxyoctadecanoyl-[acyl-carrier protein]. 3-Oxostearoyl-[acp] + NADPH + H+ <=> (3R)-3-Hydroxyoctadecanoyl-[acyl-carrier protein] + NADP+ (R07763, EC 1.1.1.100). Catalysed by 3-oxoacyl-[acyl-carrier protein] reductase: ycdF.

Compounds on the reference map, across all species:
Acetyl-CoA; Malonyl-CoA; Palmitoyl-CoA; Acyl-[acyl-carrier protein]; Acyl-carrier protein; Hexadecanoic acid; Malonate; Long-chain fatty acid; 3-Oxoacyl-[acyl-carrier protein]; trans-2,3-Dehydroacyl-[acyl-carrier protein]; (9Z)-Octadecenoic acid; Oleoyl-[acyl-carrier protein]; Malonyl-[acyl-carrier protein]; (3R)-3-Hydroxyacyl-[acyl-carrier protein]; Octadecanoic acid; Decanoic acid; Dodecanoic acid; Long-chain acyl-CoA; Acetyl-[acyl-carrier protein]; Octadecanoyl-[acyl-carrier protein]; cis-Dec-3-enoyl-[acp]; But-2-enoyl-[acyl-carrier protein]; (3R)-3-Hydroxybutanoyl-[acyl-carrier protein]; (3R)-3-Hydroxydecanoyl-[acyl-carrier protein]; (3R)-3-Hydroxyoctanoyl-[acyl-carrier protein]; (3R)-3-Hydroxypalmitoyl-[acyl-carrier protein]; (3R)-3-Hydroxytetradecanoyl-[acyl-carrier protein]; Dodecanoyl-[acyl-carrier protein]; Acetoacetyl-[acp]; Butyryl-[acp]; 3-Oxohexanoyl-[acp]; (3R)-3-Hydroxyhexanoyl-[acyl-carrier protein]; trans-Hex-2-enoyl-[acp]; Hexanoyl-[acp]; 3-Oxooctanoyl-[acp]; trans-Oct-2-enoyl-[acp]; Octanoyl-[acp]; 3-Oxodecanoyl-[acp]; trans-Dec-2-enoyl-[acp]; Decanoyl-[acp]; 3-Oxododecanoyl-[acp]; (3R)-3-Hydroxydodecanoyl-[acyl-carrier protein]; trans-Dodec-2-enoyl-[acp]; 3-Oxotetradecanoyl-[acp]; trans-Tetradec-2-enoyl-[acp]; Tetradecanoyl-[acp]; 3-Oxohexadecanoyl-[acp]; trans-Hexadec-2-enoyl-[acp]; Hexadecanoyl-[acp]; Octanoic acid; Tetradecanoic acid; (9Z)-Hexadecenoic acid; 3-Oxostearoyl-[acp]; (3R)-3-Hydroxyoctadecanoyl-[acyl-carrier protein]; (2E)-Octadecenoyl-[acp]; Hexadecenoyl-[acyl-carrier protein]; Long-chain acyl-[acyl-carrier protein]; n-7 Unsaturated acyl-[acyl-carrier protein]

Related pathways:
  Citrate cycle (TCA cycle); Fatty acid degradation; beta-Alanine metabolism; Glycerolipid metabolism; Glycerophospholipid metabolism; Pyruvate metabolism
